4-aminobutanoate degradation in Penicillium vulpinum

Class: Amino-acid degradation. Proteins placed by automatic annotation (unreviewed entries).

Member: succinate-semialdehyde dehydrogenase (NAD(+)) (EC 1.2.1.24); succinate-semialdehyde dehydrogenase [NAD(P)(+)] (EC 1.2.1.16); succinate-semialdehyde dehydrogenase (NADP(+)) (EC 1.2.1.79). Genes: PENVUL_c002G07732 (A0A1V6SDI3)
  succinate semialdehyde + NAD(+) + H2O = succinate + NADH + 2 H(+) [RHEA:13217]
  succinate semialdehyde + NADP(+) + H2O = succinate + NADPH + 2 H(+) [RHEA:13213]
